# Bacterial secretion system - Thiospirochaeta perfilievii
KEGG pathway sper03070
Organism: Thiospirochaeta perfilievii (Prokaryotes > Bacteria > Spirochaetota > Thiospirochaeta)
The steps and any description are KEGG's general ones. This genome's genes are matched to them by orthology.
Class: Environmental Information Processing > Membrane transport

[Genes]
EW093_02010: TolC family protein [K12340]
EW093_05660: type II secretion system F family protein [K02455]
EW093_10205: type II secretion system F family protein [K02455]
gspG (EW093_05680): type II secretion system protein GspG [K02456]
gspG (EW093_10185): type II secretion system protein GspG [K02456]
EW093_05655: type II/IV secretion system protein [K02454; EC 7.4.2.8]
EW093_10210: type II/IV secretion system protein [K02454; EC 7.4.2.8]
secD (EW093_05895): protein translocase subunit SecD [K03072]
secF (EW093_05890): protein translocase subunit SecF [K03074]
secE (EW093_10630): preprotein translocase subunit SecE [K03073]
secG (EW093_14485): preprotein translocase subunit SecG [K03075]
secY (EW093_10790): preprotein translocase subunit SecY [K03076]
yajC (EW093_05900): preprotein translocase subunit YajC [K03210]
EW093_08685: membrane protein insertase YidC [K03217]
secA (EW093_14065): preprotein translocase subunit SecA [K03070; EC 7.4.2.8]
ftsY (EW093_03460): signal recognition particle-docking protein FtsY [K03110]
ffh (EW093_03670): signal recognition particle protein [K03106; EC 3.6.5.4]
